2-dehydro-3-deoxy-D-gluconate degradation in Xenorhabdus koppenhoeferi

Class: Carbohydrate acid metabolism. Proteins placed by automatic annotation (unreviewed entries).

Sub-pathway: D-glyceraldehyde 3-phosphate and pyruvate from 2-dehydro-3-deoxy-D-gluconate
Step 2 of 2: 2-dehydro-3-deoxy-phosphogluconate aldolase (EC 4.1.2.14); 2-dehydro-3-deoxy-phosphogluconate/2-dehydro-3-deoxy-6-phosphogalactonate aldolase (EC 4.1.2.55). Genes: SAMN05421784_12242 (A0A1I7IPJ3)
  2-dehydro-3-deoxy-6-phospho-D-gluconate = D-glyceraldehyde 3-phosphate + pyruvate [RHEA:17089]
